Glycine biosynthesis in Enterobacter genomosp. O

Class: Amino-acid biosynthesis. Proteins placed by automatic annotation (unreviewed entries).

Sub-pathway: glycine from L-serine
Step 1 of 1: glycine hydroxymethyltransferase (EC 2.1.2.1). Genes: glyA (AWI28_22270, A0A0X4EHC0)
  (6R)-5,10-methylene-5,6,7,8-tetrahydrofolate + glycine + H2O = (6S)-5,6,7,8-tetrahydrofolate + L-serine [RHEA:15481]
